Pathway: Riboflavin metabolism - Spiroplasma mirum ATCC 29335 SMCA
KEGG pathway smia00740
Organism: Spiroplasma mirum ATCC 29335 SMCA (Prokaryotes > Bacteria > Mycoplasmatota > Spiroplasma)
Projected from a reference pathway through KEGG orthologs, so not all of it need apply to this organism.
Class: Metabolism > Metabolism of cofactors and vitamins

[Reactions]
  5-Amino-6-(5'-phospho-D-ribitylamino)uracil => 5-Amino-6-(1-D-ribitylamino)uracil. 5-Amino-6-(5'-phospho-D-ribitylamino)uracil + H2O <=> 5-Amino-6-(1-D-ribitylamino)uracil + Orthophosphate (R07280, EC 3.1.3.104). Catalysed by 5-amino-6-(5-phospho-D-ribitylamino)uracil phosphatase: P344_00955.
  Riboflavin => FMN. ATP + Riboflavin <=> ADP + FMN (R00549, EC 2.7.1.26). Catalysed by riboflavin kinase / FMN adenylyltransferase: P344_04470, P344_04475.
  FMN => FAD. ATP + FMN <=> Diphosphate + FAD (R00161, EC 2.7.7.2). Catalysed by riboflavin kinase / FMN adenylyltransferase: P344_04470, P344_04475.
